Nitrate reduction (assimilation) in Arthrobacter glacialis

Class: Nitrogen metabolism. Proteins placed by automatic annotation (unreviewed entries).

Member: assimilatory sulfite reductase (ferredoxin) (EC 1.8.7.1). Genes: CVS27_03500 (A0A2S4A0F3)
  hydrogen sulfide + 6 oxidized [2Fe-2S]-[ferredoxin] + 3 H2O = sulfite + 6 reduced [2Fe-2S]-[ferredoxin] + 7 H(+) [RHEA:23132]
